Photosynthesis > photophosphorylation > cytochrome b6/f complex > assembly > CCS cytochrome f/c6 maturation system (system II) > assembly factor (CcsA)
Cardamine hirsuta, MapMan bin assignment (PLAZA 5.0)

Identifier: 1.1.2.9.2.1
Parent bin: Photosynthesis > photophosphorylation > cytochrome b6/f complex > assembly > CCS cytochrome f/c6 maturation system (system II)

Genes assigned to this bin (2):
- CARHR178430
- CARHR258560
